Organism: Vaccinium macrocarpon
Source: MapMan bin assignment (PLAZA 5.0)

Feruroyl-coenzyme A transferase (5):
vmacro00671 vmacro00593 vmacro00595 vmacro19139 vmacro21350

MapMan bin: Cell wall organisation > cutin and suberin > alkyl-hydrocinnamate biosynthesis
Identifier: 21.9.2
Parent bin: Cell wall organisation > cutin and suberin
Child terms with annotated genes: Cell wall organisation > cutin and suberin > alkyl-hydrocinnamate biosynthesis > feruroyl-coenzyme A transferase (5)
